A KEGG organism pathway
Organism: Spiroplasma alleghenense (Prokaryotes > Bacteria > Mycoplasmatota > Spiroplasma)
Projected from a reference pathway through KEGG orthologs, so not all of it need apply to this organism.

## Reactions
  L-Methionine => S-Adenosyl-L-methionine. Orthophosphate + Diphosphate + S-Adenosyl-L-methionine <=> ATP + L-Methionine + H2O (R00177, EC 2.5.1.6). Catalysed by S-adenosylmethionine synthetase: metK (SALLE_v1c06600).
  cis-beta-D-Glucosyl-2-hydroxycinnamate => cis-2-Hydroxycinnamate. cis-beta-D-Glucosyl-2-hydroxycinnamate + H2O <=> cis-2-Hydroxycinnamate + D-Glucose (R04998, EC 3.2.1.21). Catalysed by beta-glucosidase: bglX (SALLE_v1c09870).

This pathway is Biosynthesis of various plant secondary metabolites - Spiroplasma alleghenense.
KEGG pathway salx00999
Class: Metabolism > Biosynthesis of other secondary metabolites
